5-phospho-alpha-D-ribose 1-diphosphate biosynthesis in Mesotoga infera

Class: Metabolic intermediate biosynthesis. Proteins placed by automatic annotation (unreviewed entries).

Sub-pathway: 5-phospho-alpha-D-ribose 1-diphosphate from D-ribose 5-phosphate (route I)
Step 1 of 1: ribose-phosphate diphosphokinase (EC 2.7.6.1). Genes: prsA (MESINF_0205, A0A7Z7PMA5)
  D-ribose 5-phosphate + ATP = 5-phospho-alpha-D-ribose 1-diphosphate + AMP + H(+) [RHEA:15609]
